A KEGG organism pathway
Organism: Henckelia pumila (Eukaryotes > Plants > Eudicots > African violet family)
The steps and any description are KEGG's general ones. This genome's genes are matched to them by orthology.
Only part of this genome's gene assignments is listed here.

Reaction sequence 1 (genes listed for only part of it):
1. 1-Phosphatidyl-D-myo-inositol => 1-Phosphatidyl-1D-myo-inositol 4-phosphate. ATP + 1-Phosphatidyl-D-myo-inositol <=> ADP + 1-Phosphatidyl-1D-myo-inositol 4-phosphate (R03361, EC 2.7.1.67). Catalysed by phosphatidylinositol 4-kinase A: 140892499; phosphatidylinositol 4-kinase B: 140892039.
2. 1-Phosphatidyl-1D-myo-inositol 4-phosphate => 1-Phosphatidyl-D-myo-inositol 4,5-bisphosphate. ATP + 1-Phosphatidyl-1D-myo-inositol 4-phosphate <=> ADP + 1-Phosphatidyl-D-myo-inositol 4,5-bisphosphate (R03469, EC 2.7.1.68). Catalysed by 1-phosphatidylinositol-4-phosphate 5-kinase: 140879964, 140894787.
3. 1-Phosphatidyl-D-myo-inositol 4,5-bisphosphate => D-myo-Inositol 1,4,5-trisphosphate. 1-Phosphatidyl-D-myo-inositol 4,5-bisphosphate + H2O <=> D-myo-Inositol 1,4,5-trisphosphate + 1,2-Diacyl-sn-glycerol (R03435, EC 3.1.4.11). Catalysed by phosphatidylinositol phospholipase C, delta: 140860363, 140880110.
4. D-myo-Inositol 1,4,5-trisphosphate => 1D-myo-Inositol 1,3,4,5-tetrakisphosphate. Reaction R03433.

Further reactions:
- 1D-myo-Inositol 1,3,4-trisphosphate => D-myo-Inositol 3,4-bisphosphate. 1D-myo-Inositol 1,3,4-trisphosphate + H2O <=> D-myo-Inositol 3,4-bisphosphate + Orthophosphate (R03427, EC 3.1.3.57). Catalysed by 3'(2'), 5'-bisphosphate nucleotidase / inositol polyphosphate 1-phosphatase: 140882162.
- 1D-myo-Inositol 1,3,4,5,6-pentakisphosphate => Phytic acid. Phytic acid + ADP <=> 1D-myo-Inositol 1,3,4,5,6-pentakisphosphate + ATP (R05202, EC 2.7.1.158). Catalysed by inositol-pentakisphosphate 2-kinase: 140859946.
- 1-Phosphatidyl-D-myo-inositol => Inositol 1-phosphate. 1-Phosphatidyl-D-myo-inositol + H2O <=> Inositol 1-phosphate + 1,2-Diacyl-sn-glycerol (R03332, EC 3.1.4.11, 3.1.4.3). Catalysed by phospholipase C: 140881340, 140882711, 140889273; phosphatidylinositol phospholipase C, delta: 140860363, 140880110.
- myo-Inositol => 1-Phosphatidyl-D-myo-inositol. CDP-diacylglycerol + myo-Inositol <=> CMP + 1-Phosphatidyl-D-myo-inositol (R01802, EC 2.7.8.11). Catalysed by CDP-diacylglycerol--inositol 3-phosphatidyltransferase: 140880528.
- 1-Phosphatidyl-D-myo-inositol => 1-Phosphatidyl-1D-myo-inositol 3-phosphate. ATP + 1-Phosphatidyl-D-myo-inositol <=> ADP + 1-Phosphatidyl-1D-myo-inositol 3-phosphate (R03362, EC 2.7.1.137). Catalysed by phosphatidylinositol 3-kinase: 140887693.
- 1-Phosphatidyl-1D-myo-inositol 3,5-bisphosphate => 1-Phosphatidyl-1D-myo-inositol 5-phosphate. 1-Phosphatidyl-1D-myo-inositol 3,5-bisphosphate + H2O <=> 1-Phosphatidyl-1D-myo-inositol 5-phosphate + Orthophosphate (R10928, EC 3.1.3.95). Catalysed by myotubularin-related protein 1/2: 140862954.
- 1-Phosphatidyl-1D-myo-inositol 3,5-bisphosphate => 1-Phosphatidyl-1D-myo-inositol 3-phosphate. 1-Phosphatidyl-1D-myo-inositol 3,5-bisphosphate + H2O <=> 1-Phosphatidyl-1D-myo-inositol 3-phosphate + Orthophosphate (R12124, EC 3.1.3.-). Catalysed by phosphatidylinositol 3,5-bisphosphate 5-phosphatase: 140894593.
- 1D-myo-Inositol 1,4-bisphosphate => myo-Inositol 4-phosphate. 1D-myo-Inositol 1,4-bisphosphate + H2O <=> myo-Inositol 4-phosphate + Orthophosphate (R03393, EC 3.1.3.57). Catalysed by 3'(2'), 5'-bisphosphate nucleotidase / inositol polyphosphate 1-phosphatase: 140882162.
- D-Glucose 6-phosphate <=> 1D-myo-Inositol 3-phosphate (R07324, EC 5.5.1.4). Catalysed by myo-inositol-1-phosphate synthase: 140894744.

This pathway is Inositol phosphate metabolism - Henckelia pumila.
KEGG pathway hpum00562
Class: Metabolism > Carbohydrate metabolism

Modules complete in this genome:
- UDP-GlcA biosynthesis, myo-inositol => GlcA => UDP-GlcA (M00994)
